Cysteine Metabolism in Rhizobium oryzae B4P
Subsystem of EMBL GEMs Rhizobium oryzae B4P, a genome-scale metabolic model of Rhizobium oryzae B4P. It holds 11 reactions and 22 genes.
The model file names no subsystems; reactions are grouped by the subsystem or pathway that their identifiers have in BiGG, VMH, KEGG or MetaCyc, so a group may be only a fragment of its pathway.

1. Alanyl aminopeptidase (cys-gly), EC 3.4.13.18
   Cys-Gly + H2O -> L-Cysteine + Glycine  (cytosol)
   Genes: WP_085422000.1 or WP_085422785.1 or WP_085423434.1

2. Cysteine synthase  Thiosulfate, EC 2.5.1.47, 2.5.1.49, 4.2.99.8
   O-Acetyl-L-serine + Reduced thioredoxin + Thiosulfate <-> Acetate + L-Cysteine + H+ + Sulfite + Oxidized thioredoxin  (cytosol)

3. Cysteine Desulfhydrase, EC 4.4.1.8
   L-Cysteine + H2O -> Hydrogen sulfide + Ammonium + Pyruvate  (cytosol)
   Genes: WP_085422283.1 or WP_085425079.1

4. Cysteine synthase, EC 2.5.1.65
   O-Acetyl-L-serine + Hydrogen sulfide -> Acetate + L-Cysteine + H+  (cytosol)
   Genes: WP_085422082.1 or WP_085423200.1 or WP_085423443.1 or WP_085423813.1

5. Sulfate adenyltransferase, EC 2.7.7.4
   ATP + GTP + H2O + Sulfate -> Adenosine 5'-phosphosulfate + GDP + Phosphate + Diphosphate  (cytosol)
   Genes: WP_085423122.1 or (WP_085422621.1 and WP_085422622.1) or (WP_085422622.1 and WP_085423332.1)

6. Adenylyl-sulfate kinase, EC 2.7.1.25
   Adenosine 5'-phosphosulfate + ATP -> ADP + H+ + 3'-Phosphoadenylyl sulfate  (cytosol)
   Genes: WP_085423038.1

7. Phosphoadenylyl-sulfate reductase (thioredoxin), EC 1.8.4.8
   3'-Phosphoadenylyl sulfate + Reduced thioredoxin -> 2 H+ + Adenosine 3',5'-bisphosphate + Sulfite + Oxidized thioredoxin  (cytosol)
   Genes: WP_085421623.1

8. 3',5'-bisphosphate nucleotidase, EC 3.1.3.7
   H2O + Adenosine 3',5'-bisphosphate -> AMP + Phosphate  (cytosol)
   Genes: WP_085423451.1 or WP_085424159.1

9. Phosphoadenylyl-sulfate reductase (glutaredoxin), EC 1.8.4.8
   Glutaredoxin (reduced) + 3'-Phosphoadenylyl sulfate -> Glutaredoxin (oxidized) + 2 H+ + Adenosine 3',5'-bisphosphate + Sulfite  (cytosol)
   Genes: WP_085419566.1 or WP_085424352.1

10. Serine O-acetyltransferase, EC 2.3.1.30
   Acetyl-CoA + L-Serine <-> O-Acetyl-L-serine + CoA  (cytosol)
   Genes: WP_085424212.1 or WP_085424385.1

11. O-acetyl-L-serine sulfhydrylase, EC 2.5.1.47
   O-Acetyl-L-serine + Thiosulfate -> Acetate + S-Sulfo-L-cysteine  (cytosol)
   Genes: WP_085422333.1